One subsystem of EMBL GEMs Chlamydia gallinacea 08 1274 3, a genome-scale metabolic model of Chlamydia gallinacea 08 1274 3: 4 reactions and 3 genes.
The model file names no subsystems; reactions are grouped by the subsystem or pathway that their identifiers have in BiGG, VMH, KEGG or MetaCyc, so a group may be only a fragment of its pathway.

1. 4-aminobutyrate transaminase, EC 2.6.1.19
   4-Aminobutanoate + 2-Oxoglutarate => L-Glutamate + Succinic semialdehyde  (cytosol)
   Genes: WP_064317827.1

2. Aminopeptidase (pro-gly)
   H2O + L-Prolinylglycine => Glycine + L-Proline  (cytosol)
   Genes: WP_021828256.1

3. Arginine decarboxylase, EC 4.1.1.19
   L-Arginine + H+ => Agmatine + CO2  (cytosol)
   Genes: WP_021828513.1

4. Ornithine cyclodeaminase, EC 4.3.1.12
   Ornithine => Ammonium + L-Proline  (cytosol)

Subsystem: Arginine and proline metabolism